Amino acid metabolism > biosynthesis > aspartate family > aspartate-derived amino acids > methionine > salvage pathway > acireductone dioxygenase (ARD)
Quercus lobata, MapMan bin assignment (PLAZA 5.0)

Identifier: 4.1.2.2.6.4.5
Parent bin: Amino acid metabolism > biosynthesis > aspartate family > aspartate-derived amino acids > methionine > salvage pathway

Genes assigned to this bin (2):
- QL06p001065
- LOC115949613 (1,2-dihydroxy-3-keto-5-methylthiopentene dioxygenase 2)
